Pathway: Lipoic acid metabolism - Cimex lectularius (bed bug)
KEGG pathway clec00785
Organism: Cimex lectularius (bed bug) (Eukaryotes > Animals > Insects > other Insecta)
The steps and any description are KEGG's general ones. This genome's genes are matched to them by orthology.
Class: Metabolism > Metabolism of cofactors and vitamins

Pyruvate oxidation, pyruvate => acetyl-CoA (module M00307, complete in this genome)
Step 1: Pyruvate + Thiamin diphosphate => 2-(alpha-Hydroxyethyl)thiamine diphosphate. Pyruvate + Thiamin diphosphate <=> 2-(alpha-Hydroxyethyl)thiamine diphosphate + CO2 (R00014, EC 1.2.4.1). Catalysed by pyruvate dehydrogenase E1 component subunit alpha: 106674267; pyruvate dehydrogenase E1 component subunit beta: Pdhb (106668109).
Step 2: 2-(alpha-Hydroxyethyl)thiamine diphosphate + Enzyme N6-(lipoyl)lysine <=> [Dihydrolipoyllysine-residue acetyltransferase] S-acetyldihydrolipoyllysine + Thiamin diphosphate (R03270, EC 1.2.4.1). Catalysed by pyruvate dehydrogenase E1 component subunit alpha: 106674267; pyruvate dehydrogenase E1 component subunit beta: Pdhb.
Step 3: [Dihydrolipoyllysine-residue acetyltransferase] S-acetyldihydrolipoyllysine => Acetyl-CoA + Enzyme N6-(dihydrolipoyl)lysine. Acetyl-CoA + Enzyme N6-(dihydrolipoyl)lysine <=> CoA + [Dihydrolipoyllysine-residue acetyltransferase] S-acetyldihydrolipoyllysine (R02569, EC 2.3.1.12). Catalysed by pyruvate dehydrogenase E2 component (dihydrolipoyllysine-residue acetyltransferase): muc (106670387).
Alternative to steps 1-3: Pyruvate => Acetyl-CoA. Pyruvate + CoA + NAD+ <=> Acetyl-CoA + CO2 + NADH + H+ (R00209, EC 1.2.1.104). Catalysed by pyruvate dehydrogenase E1 component subunit alpha: 106674267; pyruvate dehydrogenase E1 component subunit beta: Pdhb; dihydrolipoyl dehydrogenase: 106671912; pyruvate dehydrogenase E2 component (dihydrolipoyllysine-residue acetyltransferase): muc.
Step 4: Enzyme N6-(dihydrolipoyl)lysine <=> Enzyme N6-(lipoyl)lysine. Enzyme N6-(dihydrolipoyl)lysine + NAD+ <=> Enzyme N6-(lipoyl)lysine + NADH + H+ (R07618, EC 1.8.1.4). Catalysed by dihydrolipoyl dehydrogenase: 106671912.

Glycine cleavage system (module M00621, complete in this genome)
Step 1: Glycine + Lipoylprotein <=> [Protein]-S8-aminomethyldihydrolipoyllysine + CO2 (R03425, EC 1.4.4.2). Catalysed by glycine cleavage system P protein (glycine dehydrogenase): 106673607.
Step 2: [Protein]-S8-aminomethyldihydrolipoyllysine + Tetrahydrofolate <=> Dihydrolipoylprotein + 5,10-Methylenetetrahydrofolate + Ammonia (R04125, EC 2.1.2.10). Catalysed by glycine cleavage system T protein (aminomethyltransferase): 106660812.
Step 3: Dihydrolipoylprotein <=> Lipoylprotein. Dihydrolipoylprotein + NAD+ <=> Lipoylprotein + NADH + H+ (R03815, EC 1.8.1.4). Catalysed by dihydrolipoyl dehydrogenase: 106671912.
Step 4: From the substrate of step 2: Glycine + Tetrahydrofolate => Ammonia + 5,10-Methylenetetrahydrofolate. Glycine + Tetrahydrofolate + NAD+ <=> 5,10-Methylenetetrahydrofolate + Ammonia + CO2 + NADH + H+ (R01221, EC 1.4.1.27). Catalysed by glycine cleavage system P protein (glycine dehydrogenase): 106673607; dihydrolipoyl dehydrogenase: 106671912; glycine cleavage system T protein (aminomethyltransferase): 106660812; glycine cleavage system H protein: ppl (106673811).

Lipoic acid biosynthesis, plants and bacteria, octanoyl-ACP => dihydrolipoyl-E2/H (module M00881, partly present)
Step 1: Octanoyl-[acp] => [Lipoyl-carrier protein E2]-N6-octanoyl-L-lysine. Octanoyl-[acp] + Lipoyl-carrier protein E2 <=> [Lipoyl-carrier protein E2]-N6-octanoyl-L-lysine + Acyl-carrier protein (R12427, EC 2.3.1.181). Catalysed by lipoyltransferase 1: Lipt1 (106667181).
Step 2: [Lipoyl-carrier protein E2]-N6-octanoyl-L-lysine => Enzyme N6-(dihydrolipoyl)lysine. [Lipoyl-carrier protein E2]-N6-octanoyl-L-lysine + [Fe-S] cluster scaffold protein carrying a [4Fe-4S]2+ cluster + 2 S-Adenosyl-L-methionine + 2 Reduced [2Fe-2S] ferredoxin + 8 H+ <=> Enzyme N6-(dihydrolipoyl)lysine + [Fe-S] cluster scaffold protein + 2 Hydrogen sulfide + 4 Fe2+ + 2 L-Methionine + 2 5'-Deoxyadenosine + 2 Oxidized [2Fe-2S] ferredoxin (R12423, EC 2.8.1.8). Catalysed by lipoyl synthase: Las (106670561).
Step 3: From the substrate of step 1: Octanoyl-[acp] => [Glycine cleavage system H]-N6-octanoyl-L-lysine. Reaction R12428. No gene is listed for this step.
Step 4: [Glycine cleavage system H]-N6-octanoyl-L-lysine => Dihydrolipoylprotein. [Glycine cleavage system H]-N6-octanoyl-L-lysine + [Fe-S] cluster scaffold protein carrying a [4Fe-4S]2+ cluster + 2 S-Adenosyl-L-methionine + 2 Reduced [2Fe-2S] ferredoxin + 8 H+ <=> Dihydrolipoylprotein + [Fe-S] cluster scaffold protein + 2 Hydrogen sulfide + 4 Fe2+ + 2 L-Methionine + 2 5'-Deoxyadenosine + 2 Oxidized [2Fe-2S] ferredoxin (R12424, EC 2.8.1.8). Catalysed by lipoyl synthase: Las.

Further reactions
Dihydrolipoylprotein => Enzyme N6-(dihydrolipoyl)lysine. Dihydrolipoylprotein + Lipoyl-carrier protein E2 <=> Glycine cleavage system H + Enzyme N6-(dihydrolipoyl)lysine (R12432, EC 2.3.1.204). Catalysed by lipoyltransferase 1: Lipt1.
Links Enzyme N6-(dihydrolipoyl)lysine + 2-Methylpropanoyl-CoA and [Dihydrolipoyllysine-residue (2-methylpropanoyl)transferase] S-(2-methylpropanoyl)dihydrolipoyllysine. 2-Methylpropanoyl-CoA + Enzyme N6-(dihydrolipoyl)lysine <=> CoA + [Dihydrolipoyllysine-residue (2-methylpropanoyl)transferase] S-(2-methylpropanoyl)dihydrolipoyllysine (R02662, EC 2.3.1.168). Catalysed by 2-oxoisovalerate dehydrogenase E2 component (dihydrolipoyl transacylase): Dbct (106667959).
Links Enzyme N6-(dihydrolipoyl)lysine + (S)-2-Methylbutanoyl-CoA and [Dihydrolipoyllysine-residue (2-methylpropanoyl)transferase] S-(2-methylbutanoyl)dihydrolipoyllysine. (S)-2-Methylbutanoyl-CoA + Enzyme N6-(dihydrolipoyl)lysine <=> CoA + [Dihydrolipoyllysine-residue (2-methylpropanoyl)transferase] S-(2-methylbutanoyl)dihydrolipoyllysine (R03174, EC 2.3.1.168). Catalysed by 2-oxoisovalerate dehydrogenase E2 component (dihydrolipoyl transacylase): Dbct.
Links Enzyme N6-(dihydrolipoyl)lysine + 3-Methylbutanoyl-CoA and [Dihydrolipoyllysine-residue (2-methylpropanoyl)transferase] S-(3-methylbutanoyl)dihydrolipoyllysine. 3-Methylbutanoyl-CoA + Enzyme N6-(dihydrolipoyl)lysine <=> CoA + [Dihydrolipoyllysine-residue (2-methylpropanoyl)transferase] S-(3-methylbutanoyl)dihydrolipoyllysine (R04097, EC 2.3.1.168). Catalysed by 2-oxoisovalerate dehydrogenase E2 component (dihydrolipoyl transacylase): Dbct.
2-Oxoglutarate + Thiamin diphosphate => 3-Carboxy-1-hydroxypropyl-ThPP. 2-Oxoglutarate + Thiamin diphosphate <=> 3-Carboxy-1-hydroxypropyl-ThPP + CO2 (R00621, EC 1.2.4.2). Catalysed by 2-oxoglutarate dehydrogenase E1 component: Nc73EF (106673100), 106669745.
3-Carboxy-1-hydroxypropyl-ThPP + Enzyme N6-(lipoyl)lysine <=> [Dihydrolipoyllysine-residue succinyltransferase] S-succinyldihydrolipoyllysine + Thiamin diphosphate (R03316, EC 1.2.4.2). Catalysed by 2-oxoglutarate dehydrogenase E1 component: Nc73EF, 106669745.
Links Thiamin diphosphate + 3-Methyl-2-oxobutanoic acid and 2-Methyl-1-hydroxypropyl-ThPP. 3-Methyl-2-oxobutanoic acid + Thiamin diphosphate <=> 2-Methyl-1-hydroxypropyl-ThPP + CO2 (R07599, EC 1.2.4.4). Catalysed by 2-oxoisovalerate dehydrogenase E1 component subunit alpha: BckdhA (106667514); 2-oxoisovalerate dehydrogenase E1 component subunit beta: BckdhB (106665018).
Links 2-Methyl-1-hydroxypropyl-ThPP + Enzyme N6-(lipoyl)lysine and Thiamin diphosphate + [Dihydrolipoyllysine-residue (2-methylpropanoyl)transferase] S-(2-methylpropanoyl)dihydrolipoyllysine. 2-Methyl-1-hydroxypropyl-ThPP + Enzyme N6-(lipoyl)lysine <=> [Dihydrolipoyllysine-residue (2-methylpropanoyl)transferase] S-(2-methylpropanoyl)dihydrolipoyllysine + Thiamin diphosphate (R07600, EC 1.2.4.4). Catalysed by 2-oxoisovalerate dehydrogenase E1 component subunit alpha: BckdhA; 2-oxoisovalerate dehydrogenase E1 component subunit beta: BckdhB.
Links Thiamin diphosphate + 4-Methyl-2-oxopentanoate and 3-Methyl-1-hydroxybutyl-ThPP. 4-Methyl-2-oxopentanoate + Thiamin diphosphate <=> 3-Methyl-1-hydroxybutyl-ThPP + CO2 (R07601, EC 1.2.4.4). Catalysed by 2-oxoisovalerate dehydrogenase E1 component subunit alpha: BckdhA; 2-oxoisovalerate dehydrogenase E1 component subunit beta: BckdhB.
Links 3-Methyl-1-hydroxybutyl-ThPP + Enzyme N6-(lipoyl)lysine and Thiamin diphosphate + [Dihydrolipoyllysine-residue (2-methylpropanoyl)transferase] S-(3-methylbutanoyl)dihydrolipoyllysine. 3-Methyl-1-hydroxybutyl-ThPP + Enzyme N6-(lipoyl)lysine <=> [Dihydrolipoyllysine-residue (2-methylpropanoyl)transferase] S-(3-methylbutanoyl)dihydrolipoyllysine + Thiamin diphosphate (R07602, EC 1.2.4.4). Catalysed by 2-oxoisovalerate dehydrogenase E1 component subunit alpha: BckdhA; 2-oxoisovalerate dehydrogenase E1 component subunit beta: BckdhB.
Links Thiamin diphosphate + (S)-3-Methyl-2-oxopentanoic acid and 2-Methyl-1-hydroxybutyl-ThPP. (S)-3-Methyl-2-oxopentanoic acid + Thiamin diphosphate <=> 2-Methyl-1-hydroxybutyl-ThPP + CO2 (R07603, EC 1.2.4.4). Catalysed by 2-oxoisovalerate dehydrogenase E1 component subunit alpha: BckdhA; 2-oxoisovalerate dehydrogenase E1 component subunit beta: BckdhB.
Links 2-Methyl-1-hydroxybutyl-ThPP + Enzyme N6-(lipoyl)lysine and Thiamin diphosphate + [Dihydrolipoyllysine-residue (2-methylpropanoyl)transferase] S-(2-methylbutanoyl)dihydrolipoyllysine. 2-Methyl-1-hydroxybutyl-ThPP + Enzyme N6-(lipoyl)lysine <=> [Dihydrolipoyllysine-residue (2-methylpropanoyl)transferase] S-(2-methylbutanoyl)dihydrolipoyllysine + Thiamin diphosphate (R07604, EC 1.2.4.4). Catalysed by 2-oxoisovalerate dehydrogenase E1 component subunit alpha: BckdhA; 2-oxoisovalerate dehydrogenase E1 component subunit beta: BckdhB.
Thiamin diphosphate + 2-Oxoadipate => 4-Carboxy-1-hydroxybutyryl-ThPP. 2-Oxoadipate + Thiamin diphosphate <=> 4-Carboxy-1-hydroxybutyryl-ThPP + CO2 (R13166, EC 1.2.4.-). Catalysed by 2-oxoadipate dehydrogenase E1 component: 106667210.
4-Carboxy-1-hydroxybutyryl-ThPP + Enzyme N6-(lipoyl)lysine <=> [Dihydrolipoyllysine-residue succinyltransferase] S-glutaryldihydrolipoyllysine + Thiamin diphosphate (R13167, EC 1.2.4.-). Catalysed by 2-oxoadipate dehydrogenase E1 component: 106667210.
[Dihydrolipoyllysine-residue succinyltransferase] S-glutaryldihydrolipoyllysine => Enzyme N6-(dihydrolipoyl)lysine + Glutaryl-CoA. Glutaryl-CoA + Enzyme N6-(dihydrolipoyl)lysine <=> CoA + [Dihydrolipoyllysine-residue succinyltransferase] S-glutaryldihydrolipoyllysine (R02571, EC 2.3.1.61). Catalysed by 2-oxoglutarate dehydrogenase E2 component (dihydrolipoamide succinyltransferase): 106666876, 106661052.
[Dihydrolipoyllysine-residue succinyltransferase] S-succinyldihydrolipoyllysine => Succinyl-CoA + Enzyme N6-(dihydrolipoyl)lysine. Succinyl-CoA + Enzyme N6-(dihydrolipoyl)lysine <=> CoA + [Dihydrolipoyllysine-residue succinyltransferase] S-succinyldihydrolipoyllysine (R02570, EC 2.3.1.61). Catalysed by 2-oxoglutarate dehydrogenase E2 component (dihydrolipoamide succinyltransferase): 106666876, 106661052.
Lipoyl-AMP => Enzyme N6-(lipoyl)lysine. Lipoyl-AMP + Lipoyl-carrier protein E2 <=> Enzyme N6-(lipoyl)lysine + AMP (R12450). Catalysed by lipoyltransferase 1: Lipt1.

Modules complete in this genome
Glycine cleavage system (M00621)
Pyruvate oxidation, pyruvate => acetyl-CoA (M00307)
